A KEGG organism pathway
Organism: Stegodyphus dumicola (Eukaryotes > Animals > other Arthropods > Chelicerates)
Projected from a reference pathway through KEGG orthologs, so not all of it need apply to this organism.

Genes:
* mRpS2 (118192050): 28S ribosomal protein S2, mitochondrial-like [K02967]
* 118194816: 28S ribosomal protein S5, mitochondrial-like [K02988]
* mRpS6 (118198424): probable 28S ribosomal protein S6, mitochondrial [K02990]
* mRpS9 (118204226): 28S ribosomal protein S9, mitochondrial-like [K02996]
* mRpS10 (118186664): 28S ribosomal protein S10, mitochondrial-like [K02946]
* mRpS11 (118199274): 28S ribosomal protein S11, mitochondrial-like isoform X1 [K02948]
* tko (118193843): 40S ribosomal protein S12, mitochondrial-like isoform X1 [K02950]
* mRpS14 (118203435): 28S ribosomal protein S14, mitochondrial-like [K02954]
* bonsai (118202693): 28S ribosomal protein S15, mitochondrial-like [K02956]
* mRpS16 (118189136): probable 28S ribosomal protein S16, mitochondrial [K02959]
* mRpS17 (118197355): 28S ribosomal protein S17, mitochondrial-like [K02961]
* mRpS18A (118201291): 39S ribosomal protein S18a, mitochondrial-like isoform X1 [K02963]
* RpS2 (118202319): 40S ribosomal protein S2 [K02981]
* RpS3A (118187823): 40S ribosomal protein S3a-like [K02984]
* RpS4 (118185829): 40S ribosomal protein S4 [K02987]
* 118193774: 40S ribosomal protein S5 [K02989]
* RpS6 (118203518): 40S ribosomal protein S6-like [K02991]
* RpS7 (118201501): 40S ribosomal protein S7-like [K02993]
* RpS8 (118182872): 40S ribosomal protein S8 [K02995]
* RpS9 (118203597): 40S ribosomal protein S9-like [K02997]
* 118200971: 40S ribosomal protein S10b-like [K02947]
* RpS11 (118191788): 40S ribosomal protein S11-like [K02949]
* RpS12 (118192132): 40S ribosomal protein S12-like [K02951]
* RpS13 (118193619): 40S ribosomal protein S13 [K02953]
* 118188098: 40S ribosomal protein S14 [K02955]
* RpS15 (118203361): 40S ribosomal protein S15-like [K02958]
* 118191543: 40S ribosomal protein S15a [K02957]
* RpS16 (118179345): 40S ribosomal protein S16-like [K02960]
* RpS17 (118202928): 40S ribosomal protein S17-like [K02962]
* RpS18 (118200569): 40S ribosomal protein S18 [K02964]
* 118183071: 40S ribosomal protein S19-like [K02966]
* RpS20 (118190897): 40S ribosomal protein S20-like [K02969]
* RpS23 (118192815): 40S ribosomal protein S23 [K02973]
* RpS24 (118188366): 40S ribosomal protein S24-like [K02974]
* RpS25 (118184949): 40S ribosomal protein S25-like [K02975]
* RpS26 (118196717): 40S ribosomal protein S26-like [K02976]
* RpS27A (118202269): ubiquitin-40S ribosomal protein S27a [K02977]
* 118180067: ubiquitin-like protein 1-40S ribosomal protein S27a [K02983]
* 118204598: uncharacterized protein LOC118204598 [K02983]
* sta (118185431): 40S ribosomal protein SA-like [K02998]
* mRpL1 (118199161): 50S ribosomal protein L1-like [K02863]
* mRpL2 (118195611): 39S ribosomal protein L2, mitochondrial-like [K02886]
* mRpL3 (118186988): 39S ribosomal protein L3, mitochondrial-like isoform X1 [K02906]
* mRpL4 (118198592): 39S ribosomal protein L4, mitochondrial-like isoform X1 [K02926]
* mRpL12 (118192430): 39S ribosomal protein L12, mitochondrial-like [K02935]
* mRpL9 (118181134): 39S ribosomal protein L9, mitochondrial-like [K02939]
* mRpL10 (118198485): 39S ribosomal protein L10, mitochondrial-like [K02864]
* mRpL11 (118203711): 39S ribosomal protein L11, mitochondrial-like [K02867]
* mRpL13 (118203677): 39S ribosomal protein L13, mitochondrial-like [K02871]
* mRpL14 (118205545): 39S ribosomal protein L14, mitochondrial-like [K02874]
* mRpL15 (118183284): 39S ribosomal protein L15, mitochondrial-like [K02876]
* mRpL16 (118203388): 39S ribosomal protein L16, mitochondrial-like [K02878]
* mRpL17 (118201371): 39S ribosomal protein L17, mitochondrial-like [K02879]
* mRpL18 (118194059): 39S ribosomal protein L18, mitochondrial-like [K02881]
* mRpL19 (118189572): 39S ribosomal protein L19, mitochondrial-like [K02884]
* mRpL20 (118193916): 39S ribosomal protein L20, mitochondrial-like [K02887]
* mRpL21 (118187007): 39S ribosomal protein L21, mitochondrial-like [K02888]
* mRpL22 (118182028): 39S ribosomal protein L22, mitochondrial-like isoform X1 [K02890]
* mRpL23 (118196099): probable 39S ribosomal protein L23, mitochondrial [K02892]
* mRpL24 (118193516): probable 39S ribosomal protein L24, mitochondrial [K02895]
* mRpL27 (118189246): 50S ribosomal protein L27-like [K02899]
* mRpL28 (118205386): 39S ribosomal protein L28, mitochondrial-like isoform X1 [K02902]
* mRpL32 (118180592): 39S ribosomal protein L32, mitochondrial-like [K02911]
* mRpL35 (118184473): 39S ribosomal protein L35, mitochondrial-like [K02916]
* RpL3 (118185548): 60S ribosomal protein L3-like [K02925]
* RpL4 (118202103): 60S ribosomal protein L4-A-like [K02930]
* RpL5 (118196932): 60S ribosomal protein L5-A-like [K02932]
* RpL6 (118184168): 60S ribosomal protein L6-like [K02934]
* RpL7 (118191039): 60S ribosomal protein L7-like [K02937]
* RpL7A (118203105): 60S ribosomal protein L7a-like [K02936]
* RpL8 (118199618): 60S ribosomal protein L8 [K02938]
* RpL10 (118188108): 60S ribosomal protein L10-like [K02866]
* 118192526: 60S ribosomal protein L10-like [K02866]
* RpL10Ab (118199243): 60S ribosomal protein L10a-2-like [K02865]
* RpL11 (118192219): 60S ribosomal protein L11-like [K02868]
* RpL12 (118182721): 60S ribosomal protein L12-like [K02870]
* RpL13 (118197704): 60S ribosomal protein L13-like [K02873]
* RpL13A (118198169): 60S ribosomal protein L13a-like [K02872]
* RpL14 (118194733): 60S ribosomal protein L14-like [K02875]
* RpL15 (118206090): 60S ribosomal protein L15-like [K02877]
* 118195322: 60S ribosomal protein L15-like [K02877]
* RpL17 (118179600): 60S ribosomal protein L17 [K02880]
* RpL18 (118204500): 60S ribosomal protein L18-like [K02883]
* RpL18A (118192069): 60S ribosomal protein L18a-like isoform X1 [K02882]
* RpL19 (118196112): 60S ribosomal protein L19-like [K02885]
* RpL21 (118200595): 60S ribosomal protein L21-like [K02889]
* 118187240: 60S ribosomal protein L22-like [K02891]
* RpL23 (118203186): 60S ribosomal protein L23-like [K02894]
* RpL23A (118187730): 60S ribosomal protein L23a-like [K02893]
* RpL24-like (118179685): probable ribosome biogenesis protein RLP24 [K02896]
* RpL26 (118195918): 60S ribosomal protein L26-like [K02898]
* RpL27 (118205152): 60S ribosomal protein L27-like [K02901]
* RpL27A (118194807): 60S ribosomal protein L27a-like [K02900]
* RpL28 (118201980): 60S ribosomal protein L28-like [K02903]
* RpL30 (118189225): 60S ribosomal protein L30-like [K02908]
* RpL31 (118190289): 60S ribosomal protein L31 [K02910]
* RpL32 (118192985): 60S ribosomal protein L32-like [K02912]
* 118183749: 60S ribosomal protein L34-like [K02915]
* RpL35 (118202011): 60S ribosomal protein L35-like [K02918]
* RpL36 (118181442): 60S ribosomal protein L36-like [K02920]
* 118203069: probable 60S ribosomal protein L37-A [K02922]
* RpL37A (118200929): 60S ribosomal protein L37a [K02921]
* RpL40 (118184719): ubiquitin-60S ribosomal protein L40 [K02927]
* RpL36A (118190747): 60S ribosomal protein L44 [K02929]
* 118182121: 60S acidic ribosomal protein P1-like [K02942]
* RpLP1 (118182804): 60S acidic ribosomal protein P1-like [K02942]
* 118204257: 60S acidic ribosomal protein P2-like [K02943]
* 118180000: small subunit ribosomal RNA [K01979]
* 118179326: small subunit ribosomal RNA [K01979]
* 118179328: large subunit ribosomal RNA [K01982]
* 118180001: large subunit ribosomal RNA [K01982]
* 118179581: 5S ribosomal RNA [K01981]
* 118179323: 5.8S ribosomal RNA [K01986]

The pathway described above: Ribosome - Stegodyphus dumicola
KEGG pathway sdm03010
Class: Genetic Information Processing > Translation
